Complex: Predicted complex CHAC1-FABP4-SCG5
Organism: Homo sapiens
Complex Portal accession: CPX-12945

Components:
1. SCG5 (Neuroendocrine protein 7B2, UniProt P05408)
2. FABP4 (Fatty acid-binding protein, adipocyte, UniProt P15090)
3. CHAC1 (Glutathione-specific gamma-glutamylcyclotransferase 1, UniProt Q9BUX1)

hu.MAP: huMAP3_06109.1
Evidence: machine learning method evidence used in automatic assertion (ECO:0008004)